OPUNC01G08840 targets
Oryza punctata, PlantRegMap

Method: promoter scan with the factor's binding motif, no further support

Genes with the motif in their promoter (1012):
EPlOPUG00000000012, EPlOPUG00000000126, EPlOPUG00000000222, EPlOPUG00000000249, EPlOPUG00000000252, EPlOPUG00000000261, EPlOPUG00000000292, EPlOPUG00000000325, EPlOPUG00000000328, EPlOPUG00000000330, EPlOPUG00000000340, EPlOPUG00000000353, EPlOPUG00000000405, EPlOPUG00000000456, EPlOPUG00000000460, EPlOPUG00000000472, EPlOPUG00000000473, EPlOPUG00000000497, EPlOPUG00000000500, EPlOPUG00000000528, EPlOPUG00000000557, EPlOPUG00000000573, EPlOPUG00000000630, EPlOPUG00000000687, EPlOPUG00000000689,
EPlOPUG00000000693, EPlOPUG00000000698, EPlOPUG00000000736, EPlOPUG00000000788, EPlOPUG00000000794, EPlOPUG00000000796, EPlOPUG00000000805, EPlOPUG00000000827, EPlOPUG00000000843, EPlOPUG00000000849, EPlOPUG00000000861, EPlOPUG00000000878, EPlOPUG00000000886, EPlOPUG00000000908, EPlOPUG00000000909, EPlOPUG00000000926, EPlOPUG00000000937, EPlOPUG00000000950, EPlOPUG00000001028, EPlOPUG00000001115, EPlOPUG00000001155, EPlOPUG00000001183, EPlOPUG00000001198, EPlOPUG00000001214, EPlOPUG00000001255,
EPlOPUG00000001256, EPlOPUG00000001264, EPlOPUG00000001312, EPlOPUG00000001313, EPlOPUG00000001322, EPlOPUG00000001327, EPlOPUG00000001351, EPlOPUG00000001353, EPlOPUG00000001417, EPlOPUG00000001420, EPlOPUG00000001432, EPlOPUG00000001478, EPlOPUG00000001483, EPlOPUG00000001547, EPlOPUG00000001593, EPlOPUG00000001597, EPlOPUG00000001609, EPlOPUG00000001610, EPlOPUG00000001611, EPlOPUG00000001673, EPlOPUG00000001690, EPlOPUG00000001704, EPlOPUG00000001714, EPlOPUG00000001730, EPlOPUG00000001738,
EPlOPUG00000001740, EPlOPUG00000001823, EPlOPUG00000001863, EPlOPUG00000001889, EPlOPUG00000001891, EPlOPUG00000001893, EPlOPUG00000001914, EPlOPUG00000002071, EPlOPUG00000002102, EPlOPUG00000002184, EPlOPUG00000002195, EPlOPUG00000002227, EPlOPUG00000002228, EPlOPUG00000002239, EPlOPUG00000002242, EPlOPUG00000002292, EPlOPUG00000002297, EPlOPUG00000002300, EPlOPUG00000002304, EPlOPUG00000002305, EPlOPUG00000002332, EPlOPUG00000002335, EPlOPUG00000002393, EPlOPUG00000002401, EPlOPUG00000002403,
EPlOPUG00000002416, EPlOPUG00000002428, EPlOPUG00000002437, EPlOPUG00000002445, EPlOPUG00000002484, EPlOPUG00000002485, EPlOPUG00000002515, EPlOPUG00000002567, EPlOPUG00000002590, EPlOPUG00000002625, EPlOPUG00000002627, EPlOPUG00000002682, EPlOPUG00000002693, EPlOPUG00000002699, EPlOPUG00000002709, EPlOPUG00000002823, EPlOPUG00000002848, EPlOPUG00000002857, EPlOPUG00000002919, EPlOPUG00000002948, EPlOPUG00000002973, EPlOPUG00000002981, EPlOPUG00000002991, EPlOPUG00000003011, EPlOPUG00000003017,
EPlOPUG00000003023, EPlOPUG00000003024, EPlOPUG00000003026, EPlOPUG00000003072, EPlOPUG00000003075, EPlOPUG00000003102, EPlOPUG00000003136, EPlOPUG00000003144, EPlOPUG00000003212, EPlOPUG00000003232, EPlOPUG00000003394, EPlOPUG00000003396, EPlOPUG00000003410, EPlOPUG00000003412, EPlOPUG00000003427, EPlOPUG00000003445, EPlOPUG00000003493, EPlOPUG00000003506, EPlOPUG00000003520, EPlOPUG00000003521, EPlOPUG00000003538, EPlOPUG00000003539, EPlOPUG00000003563, EPlOPUG00000003564, EPlOPUG00000003616,
EPlOPUG00000003629, EPlOPUG00000003635, EPlOPUG00000003746, EPlOPUG00000003765, EPlOPUG00000003803, EPlOPUG00000003814, EPlOPUG00000003836, EPlOPUG00000003840, EPlOPUG00000003848, EPlOPUG00000003861, EPlOPUG00000003874, EPlOPUG00000003883, EPlOPUG00000003893, EPlOPUG00000003897, EPlOPUG00000003905, EPlOPUG00000003915, EPlOPUG00000003921, EPlOPUG00000003971, EPlOPUG00000003983, EPlOPUG00000004037, EPlOPUG00000004041, EPlOPUG00000004060, EPlOPUG00000004061, EPlOPUG00000004088, EPlOPUG00000004093,
EPlOPUG00000004111, EPlOPUG00000004150, EPlOPUG00000004158, EPlOPUG00000004212, EPlOPUG00000004213, EPlOPUG00000004234, EPlOPUG00000004235, EPlOPUG00000004243, EPlOPUG00000004265, EPlOPUG00000004309, EPlOPUG00000004326, EPlOPUG00000004344, EPlOPUG00000004370, EPlOPUG00000004383, EPlOPUG00000004421, EPlOPUG00000004521, EPlOPUG00000004527, EPlOPUG00000004530, EPlOPUG00000004565, EPlOPUG00000004593, EPlOPUG00000004594, EPlOPUG00000004617, EPlOPUG00000004673, EPlOPUG00000004674, EPlOPUG00000004702,
EPlOPUG00000004729, EPlOPUG00000004731, EPlOPUG00000004770, EPlOPUG00000004813, EPlOPUG00000004838, EPlOPUG00000004899, EPlOPUG00000004918, EPlOPUG00000004943, EPlOPUG00000004979, EPlOPUG00000005001, EPlOPUG00000005041, EPlOPUG00000005058, EPlOPUG00000005072, EPlOPUG00000005094, EPlOPUG00000005097, EPlOPUG00000005105, EPlOPUG00000005112, OPUNC01G00730, OPUNC01G00940, OPUNC01G01100, OPUNC01G01500, OPUNC01G01510, OPUNC01G01650, OPUNC01G02280, OPUNC01G02500,
OPUNC01G02590, OPUNC01G03500, OPUNC01G03580, OPUNC01G03920, OPUNC01G04000, OPUNC01G04210, OPUNC01G04730, OPUNC01G04990, OPUNC01G05020, OPUNC01G05630, OPUNC01G06040, OPUNC01G06160, OPUNC01G06680, OPUNC01G06720, OPUNC01G08270, OPUNC01G10800, OPUNC01G11060, OPUNC01G11120, OPUNC01G11840, OPUNC01G12000, OPUNC01G12220, OPUNC01G12450, OPUNC01G12720, OPUNC01G12830, OPUNC01G12990,
OPUNC01G13290, OPUNC01G13790, OPUNC01G13950, OPUNC01G14030, OPUNC01G14130, OPUNC01G14170, OPUNC01G14180, OPUNC01G14310, OPUNC01G14490, OPUNC01G15050, OPUNC01G16250, OPUNC01G16330, OPUNC01G16570, OPUNC01G16600, OPUNC01G16620, OPUNC01G16630, OPUNC01G16910, OPUNC01G17690, OPUNC01G17710, OPUNC01G17720, OPUNC01G18350, OPUNC01G19190, OPUNC01G19850, OPUNC01G19980, OPUNC01G20730,
OPUNC01G21240, OPUNC01G21430, OPUNC01G21850, OPUNC01G22670, OPUNC01G22900, OPUNC01G23150, OPUNC01G26560, OPUNC01G27210, OPUNC01G27380, OPUNC01G28130, OPUNC01G28230, OPUNC01G28350, OPUNC01G28780, OPUNC01G29230, OPUNC01G30250, OPUNC01G30340, OPUNC01G30880, OPUNC01G31510, OPUNC01G32420, OPUNC01G32430, OPUNC01G32860, OPUNC01G33410, OPUNC01G33430, OPUNC01G33760, OPUNC01G34580,
OPUNC01G34600, OPUNC01G35520, OPUNC01G35570, OPUNC01G36040, OPUNC01G36520, OPUNC01G36960, OPUNC01G37080, OPUNC01G37310, OPUNC01G37640, OPUNC01G38100, OPUNC01G38870, OPUNC01G39300, OPUNC01G39340, OPUNC01G39490, OPUNC01G39670, OPUNC01G40150, OPUNC01G40270, OPUNC01G40840, OPUNC01G41330, OPUNC01G41390, OPUNC01G42150, OPUNC01G42410, OPUNC01G42590, OPUNC01G42760, OPUNC01G44160,
OPUNC01G44210, OPUNC01G44290, OPUNC01G44720, OPUNC01G44880, OPUNC02G00450, OPUNC02G00520, OPUNC02G00960, OPUNC02G01040, OPUNC02G01130, OPUNC02G01390, OPUNC02G01460, OPUNC02G01910, OPUNC02G03030, OPUNC02G04020, OPUNC02G05180, OPUNC02G05430, OPUNC02G07230, OPUNC02G07420, OPUNC02G07870, OPUNC02G07990, OPUNC02G08000, OPUNC02G09060, OPUNC02G09110, OPUNC02G09450, OPUNC02G10520,
OPUNC02G10700, OPUNC02G11270, OPUNC02G11910, OPUNC02G12720, OPUNC02G13000, OPUNC02G13220, OPUNC02G13420, OPUNC02G13910, OPUNC02G14290, OPUNC02G14300, OPUNC02G14440, OPUNC02G14870, OPUNC02G14900, OPUNC02G15430, OPUNC02G16140, OPUNC02G17270, OPUNC02G18780, OPUNC02G19100, OPUNC02G19210, OPUNC02G19410, OPUNC02G19530, OPUNC02G20380, OPUNC02G20720, OPUNC02G21340, OPUNC02G21390,
OPUNC02G21510, OPUNC02G22050, OPUNC02G22150, OPUNC02G22690, OPUNC02G23320, OPUNC02G23330, OPUNC02G25050, OPUNC02G25580, OPUNC02G26240, OPUNC02G26680, OPUNC02G27100, OPUNC02G27270, OPUNC02G27660, OPUNC02G28570, OPUNC02G29040, OPUNC02G29170, OPUNC02G29230, OPUNC02G29350, OPUNC02G29380, OPUNC02G29660, OPUNC02G30200, OPUNC02G30220, OPUNC02G31130, OPUNC02G31670, OPUNC02G32150,
OPUNC02G32670, OPUNC02G32790, OPUNC02G33240, OPUNC02G35010, OPUNC02G35200, OPUNC02G35210, OPUNC02G35710, OPUNC03G00490, OPUNC03G00950, OPUNC03G01000, OPUNC03G01350, OPUNC03G01360, OPUNC03G02530, OPUNC03G02600, OPUNC03G02710, OPUNC03G02830, OPUNC03G02910, OPUNC03G03010, OPUNC03G03220, OPUNC03G03530, OPUNC03G03710, OPUNC03G04100, OPUNC03G04800, OPUNC03G05120, OPUNC03G05720,
OPUNC03G05850, OPUNC03G06280, OPUNC03G07960, OPUNC03G08110, OPUNC03G08550, OPUNC03G09500, OPUNC03G09610, OPUNC03G10370, OPUNC03G10420, OPUNC03G10990, OPUNC03G11000, OPUNC03G12580, OPUNC03G13420, OPUNC03G14040, OPUNC03G14140, OPUNC03G14150, OPUNC03G14380, OPUNC03G16290, OPUNC03G16750, OPUNC03G16850, OPUNC03G17400, OPUNC03G17520, OPUNC03G17820, OPUNC03G17960, OPUNC03G18760,
OPUNC03G18960, OPUNC03G19200, OPUNC03G19410, OPUNC03G19560, OPUNC03G20680, OPUNC03G21340, OPUNC03G21370, OPUNC03G21720, OPUNC03G22020, OPUNC03G22040, OPUNC03G22650, OPUNC03G23030, OPUNC03G23050, OPUNC03G23220, OPUNC03G24130, OPUNC03G24290, OPUNC03G24360, OPUNC03G24430, OPUNC03G24780, OPUNC03G25140, OPUNC03G25920, OPUNC03G26280, OPUNC03G26330, OPUNC03G26790, OPUNC03G27960,
OPUNC03G28260, OPUNC03G28880, OPUNC03G29040, OPUNC03G29410, OPUNC03G29450, OPUNC03G29530, OPUNC03G30770, OPUNC03G30890, OPUNC03G30920, OPUNC03G31350, OPUNC03G31490, OPUNC03G31620, OPUNC03G31840, OPUNC03G32080, OPUNC03G32910, OPUNC03G33030, OPUNC03G33210, OPUNC03G33690, OPUNC03G33750, OPUNC03G35070, OPUNC03G35390, OPUNC03G35650, OPUNC03G35660, OPUNC03G35760, OPUNC03G35850,
OPUNC03G36040, OPUNC03G36260, OPUNC03G36510, OPUNC03G36520, OPUNC03G37300, OPUNC03G37910, OPUNC03G37980, OPUNC03G38210, OPUNC03G38240, OPUNC03G38250, OPUNC04G00900, OPUNC04G01510, OPUNC04G02350, OPUNC04G02430, OPUNC04G03540, OPUNC04G04190, OPUNC04G05290, OPUNC04G05360, OPUNC04G06130, OPUNC04G06500, OPUNC04G06880, OPUNC04G06980, OPUNC04G08100, OPUNC04G08220, OPUNC04G08700,
OPUNC04G10080, OPUNC04G10700, OPUNC04G10710, OPUNC04G11380, OPUNC04G11420, OPUNC04G11620, OPUNC04G12670, OPUNC04G13110, OPUNC04G13410, OPUNC04G13620, OPUNC04G13770, OPUNC04G14300, OPUNC04G14530, OPUNC04G15220, OPUNC04G16000, OPUNC04G16740, OPUNC04G16980, OPUNC04G17410, OPUNC04G18310, OPUNC04G19060, OPUNC04G19170, OPUNC04G19920, OPUNC04G19980, OPUNC04G20810, OPUNC04G21980,
OPUNC04G22570, OPUNC04G23000, OPUNC04G23730, OPUNC04G23980, OPUNC04G24030, OPUNC04G24060, OPUNC04G24540, OPUNC04G25230, OPUNC04G25580, OPUNC04G25670, OPUNC04G26960, OPUNC04G27740, OPUNC04G28520, OPUNC05G00410, OPUNC05G00670, OPUNC05G00810, OPUNC05G01230, OPUNC05G01500, OPUNC05G01710, OPUNC05G02340, OPUNC05G03210, OPUNC05G03900, OPUNC05G03930, OPUNC05G05050, OPUNC05G05120,
OPUNC05G05220, OPUNC05G05510, OPUNC05G06130, OPUNC05G06310, OPUNC05G06650, OPUNC05G06680, OPUNC05G06960, OPUNC05G06970, OPUNC05G07850, OPUNC05G08300, OPUNC05G09040, OPUNC05G09110, OPUNC05G09120, OPUNC05G09360, OPUNC05G09480, OPUNC05G09560, OPUNC05G10510, OPUNC05G11010, OPUNC05G11080, OPUNC05G11180, OPUNC05G11230, OPUNC05G11380, OPUNC05G11810, OPUNC05G12220, OPUNC05G12500,
OPUNC05G12550, OPUNC05G12560, OPUNC05G12580, OPUNC05G12910, OPUNC05G13250, OPUNC05G13680, OPUNC05G14160, OPUNC05G15350, OPUNC05G15660, OPUNC05G16170, OPUNC05G16440, OPUNC05G17300, OPUNC05G17810, OPUNC05G17890, OPUNC05G18290, OPUNC05G18470, OPUNC05G18590, OPUNC05G18970, OPUNC05G19310, OPUNC05G19510, OPUNC05G19670, OPUNC05G20540, OPUNC05G20550, OPUNC05G22120, OPUNC05G22460,
OPUNC05G22640, OPUNC05G22870, OPUNC05G23380, OPUNC05G23400, OPUNC05G23620, OPUNC05G24570, OPUNC05G24790, OPUNC05G25490, OPUNC05G25680, OPUNC06G00540, OPUNC06G00630, OPUNC06G01810, OPUNC06G02060, OPUNC06G02140, OPUNC06G02370, OPUNC06G03010, OPUNC06G03140, OPUNC06G04370, OPUNC06G04420, OPUNC06G04790, OPUNC06G05120, OPUNC06G05220, OPUNC06G05880, OPUNC06G06220, OPUNC06G08310,
OPUNC06G09540, OPUNC06G10360, OPUNC06G12240, OPUNC06G12770, OPUNC06G13530, OPUNC06G13820, OPUNC06G14060, OPUNC06G14090, OPUNC06G14140, OPUNC06G14270, OPUNC06G14610, OPUNC06G15810, OPUNC06G16620, OPUNC06G16820, OPUNC06G17520, OPUNC06G18290, OPUNC06G18470, OPUNC06G19030, OPUNC06G19160, OPUNC06G20210, OPUNC06G21390, OPUNC06G21450, OPUNC06G21980, OPUNC06G22880, OPUNC06G22900,
OPUNC06G23680, OPUNC06G23930, OPUNC06G24230, OPUNC06G24240, OPUNC06G24440, OPUNC06G24630, OPUNC06G24980, OPUNC06G25060, OPUNC06G25530, OPUNC06G25730, OPUNC07G00140, OPUNC07G00470, OPUNC07G00550, OPUNC07G00680, OPUNC07G00880, OPUNC07G01110, OPUNC07G01340, OPUNC07G01350, OPUNC07G01420, OPUNC07G01560, OPUNC07G01600, OPUNC07G01780, OPUNC07G02620, OPUNC07G02960, OPUNC07G04830,
OPUNC07G05410, OPUNC07G05450, OPUNC07G05660, OPUNC07G05830, OPUNC07G05850, OPUNC07G05910, OPUNC07G06110, OPUNC07G06490, OPUNC07G07430, OPUNC07G08870, OPUNC07G08880, OPUNC07G09070, OPUNC07G09370, OPUNC07G09830, OPUNC07G10360, OPUNC07G11340, OPUNC07G11490, OPUNC07G11790, OPUNC07G12230, OPUNC07G12370, OPUNC07G12540, OPUNC07G13630, OPUNC07G13760, OPUNC07G13860, OPUNC07G13990,
OPUNC07G14990, OPUNC07G15010, OPUNC07G15020, OPUNC07G15390, OPUNC07G15700, OPUNC07G15750, OPUNC07G15860, OPUNC07G15870, OPUNC07G16370, OPUNC07G16660, OPUNC07G16680, OPUNC07G17240, OPUNC07G17460, OPUNC07G17690, OPUNC07G18770, OPUNC07G19350, OPUNC07G19750, OPUNC07G20670, OPUNC07G20930, OPUNC07G21240, OPUNC07G23650, OPUNC07G24500, OPUNC07G25020, OPUNC07G25150, OPUNC07G25760,
OPUNC08G00390, OPUNC08G01120, OPUNC08G01240, OPUNC08G01960, OPUNC08G02130, OPUNC08G02700, OPUNC08G03070, OPUNC08G03100, OPUNC08G03220, OPUNC08G04160, OPUNC08G04250, OPUNC08G04410, OPUNC08G04450, OPUNC08G04500, OPUNC08G04760, OPUNC08G05200, OPUNC08G05680, OPUNC08G05770, OPUNC08G06160, OPUNC08G06430, OPUNC08G07220, OPUNC08G07810, OPUNC08G08320, OPUNC08G08330, OPUNC08G08520,
OPUNC08G08850, OPUNC08G09460, OPUNC08G09470, OPUNC08G09610, OPUNC08G09980, OPUNC08G10140, OPUNC08G10650, OPUNC08G10900, OPUNC08G11010, OPUNC08G11120, OPUNC08G11340, OPUNC08G11550, OPUNC08G12070, OPUNC08G13710, OPUNC08G14590, OPUNC08G14810, OPUNC08G15880, OPUNC08G16280, OPUNC08G17390, OPUNC08G17450, OPUNC08G17460, OPUNC08G17480, OPUNC08G17940, OPUNC08G17950, OPUNC08G18300,
OPUNC08G18990, OPUNC08G19960, OPUNC08G20320, OPUNC08G20440, OPUNC08G20760, OPUNC08G21580, OPUNC08G21620, OPUNC09G00620, OPUNC09G01660, OPUNC09G01810, OPUNC09G02510, OPUNC09G02670, OPUNC09G03360, OPUNC09G03390, OPUNC09G03540, OPUNC09G03550, OPUNC09G03600, OPUNC09G04060, OPUNC09G04200, OPUNC09G04550, OPUNC09G05250, OPUNC09G06420, OPUNC09G06910, OPUNC09G07010, OPUNC09G07500,
OPUNC09G07710, OPUNC09G09110, OPUNC09G09210, OPUNC09G09490, OPUNC09G09870, OPUNC09G10240, OPUNC09G10430, OPUNC09G10830, OPUNC09G11210, OPUNC09G11290, OPUNC09G11320, OPUNC09G11450, OPUNC09G11540, OPUNC09G12300, OPUNC09G12450, OPUNC09G12580, OPUNC09G12980, OPUNC09G14320, OPUNC09G14420, OPUNC09G14680, OPUNC09G15240, OPUNC09G17530, OPUNC09G18300, OPUNC09G18370, OPUNC09G18570,
OPUNC09G18750, OPUNC10G00070, OPUNC10G00080, OPUNC10G00390, OPUNC10G00890, OPUNC10G01400, OPUNC10G01430, OPUNC10G01450, OPUNC10G01490, OPUNC10G01570, OPUNC10G01650, OPUNC10G01820, OPUNC10G01910, OPUNC10G02240, OPUNC10G02820, OPUNC10G03370, OPUNC10G03860, OPUNC10G04210, OPUNC10G04390, OPUNC10G04410, OPUNC10G04680, OPUNC10G05400, OPUNC10G05570, OPUNC10G05580, OPUNC10G06410,
OPUNC10G06680, OPUNC10G06740, OPUNC10G07340, OPUNC10G07900, OPUNC10G08060, OPUNC10G08240, OPUNC10G08270, OPUNC10G08280, OPUNC10G08630, OPUNC10G08790, OPUNC10G08870, OPUNC10G09240, OPUNC10G09850, OPUNC10G09990, OPUNC10G10160, OPUNC10G10470, OPUNC10G10490, OPUNC10G10790, OPUNC10G11300, OPUNC10G11810, OPUNC10G12000, OPUNC10G12400, OPUNC10G12740, OPUNC10G14420, OPUNC10G15270,
OPUNC10G15890, OPUNC10G16010, OPUNC10G16400, OPUNC10G18120, OPUNC10G18180, OPUNC11G00130, OPUNC11G00250, OPUNC11G00260, OPUNC11G00480, OPUNC11G01260, OPUNC11G01390, OPUNC11G01710, OPUNC11G02690, OPUNC11G02820, OPUNC11G03060, OPUNC11G03130, OPUNC11G03650, OPUNC11G04160, OPUNC11G04600, OPUNC11G04610, OPUNC11G04760, OPUNC11G05360, OPUNC11G06640, OPUNC11G06750, OPUNC11G07050,
OPUNC11G07590, OPUNC11G08280, OPUNC11G08300, OPUNC11G08390, OPUNC11G08580, OPUNC11G09600, OPUNC11G09960, OPUNC11G10130, OPUNC11G10350, OPUNC11G10630, OPUNC11G11340, OPUNC11G11480, OPUNC11G11500, OPUNC11G11600, OPUNC11G11750, OPUNC11G12330, OPUNC11G12640, OPUNC11G12810, OPUNC11G12920, OPUNC11G13250, OPUNC11G13710, OPUNC11G13720, OPUNC11G13840, OPUNC11G13960, OPUNC11G13990,
OPUNC11G15080, OPUNC11G15720, OPUNC11G15750, OPUNC11G15870, OPUNC11G16680, OPUNC11G17060, OPUNC11G17150, OPUNC11G17200, OPUNC11G17290, OPUNC11G17450, OPUNC11G17700, OPUNC11G17860, OPUNC11G17890, OPUNC11G18100, OPUNC11G19370, OPUNC11G19660, OPUNC11G20180, OPUNC12G00150, OPUNC12G00510, OPUNC12G00640, OPUNC12G00850, OPUNC12G01480, OPUNC12G01770, OPUNC12G02080, OPUNC12G03010,
OPUNC12G03120, OPUNC12G03500, OPUNC12G03680, OPUNC12G05050, OPUNC12G05310, OPUNC12G05700, OPUNC12G05930, OPUNC12G07940, OPUNC12G07970, OPUNC12G08610, OPUNC12G09220, OPUNC12G09540, OPUNC12G11260, OPUNC12G11740, OPUNC12G11970, OPUNC12G12600, OPUNC12G13230, OPUNC12G13250, OPUNC12G13680, OPUNC12G13780, OPUNC12G13900, OPUNC12G13920, OPUNC12G14230, OPUNC12G14460, OPUNC12G14770,
OPUNC12G15240, OPUNC12G15430, OPUNC12G16230, OPUNC12G16430, OPUNC12G16790, OPUNC12G17290, OPUNC12G17400, OPUNC12G17590, OPUNC12G17740, OPUNC12G18320, OPUNC12G18370, OPUNC12G18420
